Ribosome 50S subunit in Wolbachia wRi

Genome GCF_000022285.1 (Alphaproteobacteria); 32 of 33 orthologous groups present.

- RplA, Ribosomal protein L1 (COG0081): WRI_RS00105 (WP_006280425.1, 217 aa)
- RplB, Ribosomal protein L2 (COG0090): WRI_RS02575 (WP_012673181.1, 274 aa)
- RplC, Ribosomal protein L3 (COG0087): WRI_RS02590 (WP_006279218.1, 240 aa)
- RplD, Ribosomal protein L4 (COG0088): WRI_RS02585 (WP_012673183.1, 204 aa)
- RplE, Ribosomal protein L5 (COG0094): WRI_RS02530 (WP_010962750.1, 177 aa)
- RplF, Ribosomal protein L6P/L9E (COG0097): WRI_RS02515 (WP_007551152.1, 181 aa)
- RplI, Ribosomal protein L9 (COG0359): WRI_RS03125 (WP_007548891.1, 184 aa)
- RplJ, Ribosomal protein L10 (COG0244): WRI_RS00110 (WP_006280426.1, 172 aa)
- RplK, Ribosomal protein L11 (COG0080): WRI_RS00100 (WP_006279541.1, 146 aa)
- RplL, Ribosomal protein L7/L12 (COG0222): WRI_RS00115 (WP_007551887.1, 133 aa)
- RplM, Ribosomal protein L13 (COG0102): WRI_RS00290 (WP_010082596.1, 152 aa)
- RplN, Ribosomal protein L14 (COG0093): WRI_RS02540 (WP_006279348.1, 119 aa)
- RplO, Ribosomal protein L15 (COG0200): WRI_RS02500 (WP_006279863.1, 156 aa)
- RplP, Ribosomal protein L16/L10AE (COG0197): WRI_RS02555 (WP_010962752.1, 137 aa)
- RplQ, Ribosomal protein L17 (COG0203): WRI_RS02470 (WP_007550873.1, 142 aa)
- RplR, Ribosomal protein L18 (COG0256): WRI_RS02510 (WP_006279867.1, 123 aa)
- RplS, Ribosomal protein L19 (COG0335): WRI_RS04915 (WP_006279489.1, 125 aa)
- RplT, Ribosomal protein L20 (COG0292): WRI_RS04150 (WP_006279340.1, 121 aa)
- RplU, Ribosomal protein L21 (COG0261): WRI_RS00595 (WP_006279565.1, 100 aa)
- RplV, Ribosomal protein L22 (COG0091): WRI_RS02565 (WP_007549821.1, 115 aa)
- RplW, Ribosomal protein L23 (COG0089): WRI_RS02580 (WP_012673182.1, 95 aa)
- RplX, Ribosomal protein L24 (COG0198): WRI_RS02535 (WP_196770141.1, 106 aa)
- RplY, Ribosomal protein L25 (general stress protein Ctc) (COG1825): WRI_RS00410 (WP_010962412.1, 203 aa)
- RpmA, Ribosomal protein L27 (COG0211): WRI_RS00590 (WP_006279564.1, 89 aa)
- RpmB, Ribosomal protein L28 (COG0227): WRI_RS01965 (WP_006279619.1, 104 aa)
- RpmC, Ribosomal protein L29 (COG0255): WRI_RS02550 (WP_006279350.1, 67 aa)
- RpmE, Ribosomal protein L31 (COG0254): WRI_RS04180 (WP_007548602.1, 67 aa)
- RpmF, Ribosomal protein L32 (COG0333): WRI_RS04695 (WP_010962967.1, 60 aa)
- RpmG, Ribosomal protein L33 (COG0267): WRI_RS04430 (WP_012673302.1, 59 aa)
- RpmH, Ribosomal protein L34 (COG0230): WRI_RS07065 (WP_006279898.1, 44 aa)
- RpmI, Ribosomal protein L35 (COG0291): WRI_RS04145 (WP_007548610.1, 68 aa)
- RpmJ, Ribosomal protein L36 (COG0257): WRI_RS02215 (WP_006279631.1, 42 aa)
Not found in this genome: RpmD (COG1841)
